# Lipid metabolism > glycerolipid biosynthesis > phosphatidylethanolamine > mitochondrial phosphatidylserine decarboxylation pathway > phosphatidylserine-transfer-dependent route > UPS2-Mdm35 phospholipid transfer complex

Organism: Asparagus officinalis
Source: MapMan bin assignment (PLAZA 5.0)

Lipid metabolism > glycerolipid biosynthesis > phosphatidylethanolamine > mitochondrial phosphatidylserine decarboxylation pathway > phosphatidylserine-transfer-dependent route > UPS2-Mdm35 phospholipid transfer complex > component Mdm35 (1):
- evm.TU.AsparagusV1_08.540.V1.1

Identifier: 5.2.4.3.1.1
Parent bin: Lipid metabolism > glycerolipid biosynthesis > phosphatidylethanolamine > mitochondrial phosphatidylserine decarboxylation pathway > phosphatidylserine-transfer-dependent route
Child terms with annotated genes: Lipid metabolism > glycerolipid biosynthesis > phosphatidylethanolamine > mitochondrial phosphatidylserine decarboxylation pathway > phosphatidylserine-transfer-dependent route > UPS2-Mdm35 phospholipid transfer complex > component Mdm35 (1)
